Fatty acid synthesis in Paraclostridium bifermentans MHMC 14
Subsystem of AGORA2 Paraclostridium bifermentans MHMC 14, a genome-scale metabolic model of Paraclostridium bifermentans MHMC 14, version 2.01. It holds 77 reactions and 6 genes.
Reactions are grouped by the subsystem they have in other AGORA2 strains.

1. 3-oxoacyl-[acyl-carrier-protein] synthase (n-C10:0), EC 2.3.1.41
   H+ + Malonyl-[acyl-carrier protein] + Octanoyl-ACP (n-C8:0ACP) → 3-Oxodecanoyl-[acyl-carrier protein] + acyl carrier protein + CO2  (cytoplasm)
   Genes: Paraclostridium_bifermentans_MHMC_14__.RAST.CDS.2190 and Paraclostridium_bifermentans_MHMC_14__.RAST.CDS.2195

2. 3-oxoacyl-[acyl-carrier-protein] reductase (n-C10:0), EC 1.1.1.100
   3-Oxodecanoyl-[acyl-carrier protein] + H+ + NADPH ⇌ (R)-3-Hydroxydecanoyl-[acyl-carrier protein] + NADP+  (cytoplasm)
   Genes: Paraclostridium_bifermentans_MHMC_14__.RAST.CDS.756 or Paraclostridium_bifermentans_MHMC_14__.RAST.CDS.2193 or Paraclostridium_bifermentans_MHMC_14__.RAST.CDS.757 or Paraclostridium_bifermentans_MHMC_14__.RAST.CDS.895

3. 10-methyl-undecanoyl-ACPmalonyl-[acyl-carrier-protein] C-acyltransferase (decarboxylating), EC 2.3.1.41
   10-methyl-undecanoyl-ACP + H+ + Malonyl-[acyl-carrier protein] → 12-methyl-3-oxo-tridecanoyl-ACP + acyl carrier protein + CO2  (cytoplasm)
   Genes: Paraclostridium_bifermentans_MHMC_14__.RAST.CDS.2195 and Paraclostridium_bifermentans_MHMC_14__.RAST.CDS.2190

4. 12-methyl-3-oxo-tridecanoyl-ACPNADP+ oxidoreductase, EC 1.1.1.100
   12-methyl-3-oxo-tridecanoyl-ACP + H+ + NADPH ⇌ 12-methyl-3-hydroxy-tridecanoyl-ACP + NADP+  (cytoplasm)
   Genes: Paraclostridium_bifermentans_MHMC_14__.RAST.CDS.756 or Paraclostridium_bifermentans_MHMC_14__.RAST.CDS.2193 or Paraclostridium_bifermentans_MHMC_14__.RAST.CDS.895 or Paraclostridium_bifermentans_MHMC_14__.RAST.CDS.757

5. 3-oxoacyl-[acyl-carrier-protein] synthase (n-C12:0), EC 2.3.1.41
   Decanoyl-ACP (n-C10:0ACP) + H+ + Malonyl-[acyl-carrier protein] → 3-Oxododecanoyl-[acyl-carrier protein] + acyl carrier protein + CO2  (cytoplasm)
   Genes: Paraclostridium_bifermentans_MHMC_14__.RAST.CDS.2190 and Paraclostridium_bifermentans_MHMC_14__.RAST.CDS.2195

6. 3-oxoacyl-[acyl-carrier-protein] reductase (n-C12:0), EC 1.1.1.100
   3-Oxododecanoyl-[acyl-carrier protein] + H+ + NADPH ⇌ (R)-3-Hydroxydodecanoyl-[acyl-carrier protein] + NADP+  (cytoplasm)
   Genes: Paraclostridium_bifermentans_MHMC_14__.RAST.CDS.756 or Paraclostridium_bifermentans_MHMC_14__.RAST.CDS.895 or Paraclostridium_bifermentans_MHMC_14__.RAST.CDS.2193 or Paraclostridium_bifermentans_MHMC_14__.RAST.CDS.757

7. 12-methyl-tridecanoyl-ACPmalonyl-[acyl-carrier-protein] C-acyltransferase (decarboxylating), EC 2.3.1.41
   12-methyl-tridecanoyl-ACP + H+ + Malonyl-[acyl-carrier protein] → 14-methyl-3-oxo-pentadecanoyl-ACP + acyl carrier protein + CO2  (cytoplasm)
   Genes: Paraclostridium_bifermentans_MHMC_14__.RAST.CDS.2195 and Paraclostridium_bifermentans_MHMC_14__.RAST.CDS.2190

8. 14-methyl-3-oxo-pentadecanoyl-ACPNADP+ oxidoreductase, EC 1.1.1.100
   14-methyl-3-oxo-pentadecanoyl-ACP + H+ + NADPH ⇌ 14-methyl-3-hydroxy-pentadecanoyl-ACP + NADP+  (cytoplasm)
   Genes: Paraclostridium_bifermentans_MHMC_14__.RAST.CDS.2193 or Paraclostridium_bifermentans_MHMC_14__.RAST.CDS.757 or Paraclostridium_bifermentans_MHMC_14__.RAST.CDS.895 or Paraclostridium_bifermentans_MHMC_14__.RAST.CDS.756

9. 3-oxoacyl-[acyl-carrier-protein] synthase (n-C14:0), EC 2.3.1.41
   Dodecanoyl-ACP (n-C12:0ACP) + H+ + Malonyl-[acyl-carrier protein] → 3-Oxotetradecanoyl-[acyl-carrier protein] + acyl carrier protein + CO2  (cytoplasm)
   Genes: Paraclostridium_bifermentans_MHMC_14__.RAST.CDS.2195 and Paraclostridium_bifermentans_MHMC_14__.RAST.CDS.2190

10. 3-oxoacyl-[acyl-carrier-protein] reductase (n-C14:0), EC 1.1.1.100
   3-Oxotetradecanoyl-[acyl-carrier protein] + H+ + NADPH ⇌ (R)-3-Hydroxytetradecanoyl-[acyl-carrier protein] + NADP+  (cytoplasm)
   Genes: Paraclostridium_bifermentans_MHMC_14__.RAST.CDS.2193 or Paraclostridium_bifermentans_MHMC_14__.RAST.CDS.895 or Paraclostridium_bifermentans_MHMC_14__.RAST.CDS.757 or Paraclostridium_bifermentans_MHMC_14__.RAST.CDS.756

11. 3-oxoacyl-[acyl-carrier-protein] synthase (n-C16:0), EC 2.3.1.41
   H+ + Malonyl-[acyl-carrier protein] + Myristoyl-ACP (n-C14:0ACP) → 3-Oxohexadecanoyl-[acyl-carrier protein] + acyl carrier protein + CO2  (cytoplasm)
   Genes: Paraclostridium_bifermentans_MHMC_14__.RAST.CDS.2190 and Paraclostridium_bifermentans_MHMC_14__.RAST.CDS.2195

12. 3-oxoacyl-[acyl-carrier-protein] reductase (n-C16:0), EC 1.1.1.100
   3-Oxohexadecanoyl-[acyl-carrier protein] + H+ + NADPH ⇌ R-3-hydroxypalmitoyl-[acyl-carrier protein] + NADP+  (cytoplasm)
   Genes: Paraclostridium_bifermentans_MHMC_14__.RAST.CDS.895 or Paraclostridium_bifermentans_MHMC_14__.RAST.CDS.2193 or Paraclostridium_bifermentans_MHMC_14__.RAST.CDS.757 or Paraclostridium_bifermentans_MHMC_14__.RAST.CDS.756

13. 3-oxoacyl-[acyl-carrier-protein] synthase (n-C18:0), EC 2.3.1.41
   H+ + Malonyl-[acyl-carrier protein] + Palmitoyl-ACP (n-C16:0ACP) → 3-Oxooctadecanoyl-[acyl-carrier protein] + acyl carrier protein + CO2  (cytoplasm)
   Genes: Paraclostridium_bifermentans_MHMC_14__.RAST.CDS.2190 and Paraclostridium_bifermentans_MHMC_14__.RAST.CDS.2195

14. 3-oxoacyl-[acyl-carrier-protein] reductase (n-C18:0), EC 1.1.1.100
   3-Oxooctadecanoyl-[acyl-carrier protein] + H+ + NADPH ⇌ (R)-3-Hydroxyoctadecanoyl-[acyl-carrier protein] + NADP+  (cytoplasm)
   Genes: Paraclostridium_bifermentans_MHMC_14__.RAST.CDS.756 or Paraclostridium_bifermentans_MHMC_14__.RAST.CDS.2193 or Paraclostridium_bifermentans_MHMC_14__.RAST.CDS.895 or Paraclostridium_bifermentans_MHMC_14__.RAST.CDS.757

15. 2-methylpropionyl-ACPmalonyl-[acyl-carrier-protein] C-acyltransferase (decarboxylating), EC 2.3.1.41
   2-methylpropionyl-ACP,isobutyryl-ACP + H+ + Malonyl-[acyl-carrier protein] → 4-methyl-3-oxo-pentanoyl-ACP + acyl carrier protein + CO2  (cytoplasm)
   Genes: Paraclostridium_bifermentans_MHMC_14__.RAST.CDS.2190 and Paraclostridium_bifermentans_MHMC_14__.RAST.CDS.2195

16. 4-methyl-3-oxo-pentanoyl-ACPNADP+ oxidoreductase, EC 1.1.1.100
   4-methyl-3-oxo-pentanoyl-ACP + H+ + NADPH ⇌ 4-methyl-3-hydroxy-pentanoyl-ACP + NADP+  (cytoplasm)
   Genes: Paraclostridium_bifermentans_MHMC_14__.RAST.CDS.756 or Paraclostridium_bifermentans_MHMC_14__.RAST.CDS.757 or Paraclostridium_bifermentans_MHMC_14__.RAST.CDS.2193 or Paraclostridium_bifermentans_MHMC_14__.RAST.CDS.895

17. 3-methylbutanoyl-ACPmalonyl-[acyl-carrier-protein] C-acyltransferase (decarboxylating), EC 2.3.1.41
   3-methylbutanoyl-ACP,isovaleryl-ACP + H+ + Malonyl-[acyl-carrier protein] → 5-methyl-3-oxo-hexanoyl-ACP + acyl carrier protein + CO2  (cytoplasm)
   Genes: Paraclostridium_bifermentans_MHMC_14__.RAST.CDS.2190 and Paraclostridium_bifermentans_MHMC_14__.RAST.CDS.2195

18. 5-methyl-3-oxo-hexanoyl-ACPNADP+ oxidoreductase, EC 1.1.1.100
   5-methyl-3-oxo-hexanoyl-ACP + H+ + NADPH ⇌ 5-methyl-3-hydroxy-hexanoyl-ACP + NADP+  (cytoplasm)
   Genes: Paraclostridium_bifermentans_MHMC_14__.RAST.CDS.756 or Paraclostridium_bifermentans_MHMC_14__.RAST.CDS.2193 or Paraclostridium_bifermentans_MHMC_14__.RAST.CDS.757 or Paraclostridium_bifermentans_MHMC_14__.RAST.CDS.895

19. 5-methyl-3-hydroxy-hexanoyl-ACP hydro-lyase, EC 4.2.1.59
   5-methyl-3-hydroxy-hexanoyl-ACP → 5-methyl-trans-hex-2-enoyl-ACP + H2O  (cytoplasm)

20. 5mthex2eACP[c][e]:nad[c]P+ oxidoreductase (A-specific), EC 1.3.1.10
   5-methyl-trans-hex-2-enoyl-ACP + H+ + NADPH → 5-methyl-hexanoyl-ACP + NADP+  (cytoplasm)

21. 5-methyl-hexanoyl-ACPmalonyl-[acyl-carrier-protein] C-acyltransferase (decarboxylating), EC 2.3.1.41
   5-methyl-hexanoyl-ACP + H+ + Malonyl-[acyl-carrier protein] → 7-methyl-3-oxo-octanoyl-ACP + acyl carrier protein + CO2  (cytoplasm)
   Genes: Paraclostridium_bifermentans_MHMC_14__.RAST.CDS.2190 and Paraclostridium_bifermentans_MHMC_14__.RAST.CDS.2195

22. 7-methyl-3-oxo-octanoyl-ACPNADP+ oxidoreductase, EC 1.1.1.100
   7-methyl-3-oxo-octanoyl-ACP + H+ + NADPH ⇌ 7-methyl-3-hydroxy-octanoyl-ACP + NADP+  (cytoplasm)
   Genes: Paraclostridium_bifermentans_MHMC_14__.RAST.CDS.756 or Paraclostridium_bifermentans_MHMC_14__.RAST.CDS.2193 or Paraclostridium_bifermentans_MHMC_14__.RAST.CDS.757 or Paraclostridium_bifermentans_MHMC_14__.RAST.CDS.895

23. 7-methyl-3-hydroxy-octanoyl-ACP hydro-lyase, EC 4.2.1.59
   7-methyl-3-hydroxy-octanoyl-ACP → 7-methyl-trans-oct-2-enoyl-ACP + H2O  (cytoplasm)

24. 7mtoct2eACP[c][e]:nad[c]P+ oxidoreductase (A-specific), EC 1.3.1.10
   7-methyl-trans-oct-2-enoyl-ACP + H+ + NADPH → 7-methyl-octanoyl-ACP + NADP+  (cytoplasm)

25. 7-methyl-octanoyl-ACPmalonyl-[acyl-carrier-protein] C-acyltransferase (decarboxylating), EC 2.3.1.41
   7-methyl-octanoyl-ACP + H+ + Malonyl-[acyl-carrier protein] → 9-methyl-3-oxo-decanoyl-ACP + acyl carrier protein + CO2  (cytoplasm)
   Genes: Paraclostridium_bifermentans_MHMC_14__.RAST.CDS.2190 and Paraclostridium_bifermentans_MHMC_14__.RAST.CDS.2195

26. 9-methyl-3-oxo-decanoyl-ACPNADP+ oxidoreductase, EC 1.1.1.100
   9-methyl-3-oxo-decanoyl-ACP + H+ + NADPH ⇌ 9-methyl-3-hydroxy-decanoyl-ACP + NADP+  (cytoplasm)
   Genes: Paraclostridium_bifermentans_MHMC_14__.RAST.CDS.756 or Paraclostridium_bifermentans_MHMC_14__.RAST.CDS.2193 or Paraclostridium_bifermentans_MHMC_14__.RAST.CDS.895 or Paraclostridium_bifermentans_MHMC_14__.RAST.CDS.757

27. 9-methyl-3-hydroxy-decanoyl-ACP hydro-lyase, EC 4.2.1.59
   9-methyl-3-hydroxy-decanoyl-ACP → 9-methyl-trans-dec-2-enoyl-ACP + H2O  (cytoplasm)

28. 9-methyl-trans-dec-2-enoyl-ACPNAD+ oxidoreductase (A-specific), EC 1.3.1.9
   9-methyl-trans-dec-2-enoyl-ACP + H+ + NADH → 9-methyl-decanoyl-ACP + NAD+  (cytoplasm)

29. 9-methyl-decanoyl-ACPmalonyl-[acyl-carrier-protein] C-acyltransferase (decarboxylating), EC 2.3.1.41
   9-methyl-decanoyl-ACP + H+ + Malonyl-[acyl-carrier protein] → 11-methyl-3-oxo-dodecanoyl-ACP + acyl carrier protein + CO2  (cytoplasm)
   Genes: Paraclostridium_bifermentans_MHMC_14__.RAST.CDS.2190 and Paraclostridium_bifermentans_MHMC_14__.RAST.CDS.2195

30. 11-methyl-3-oxo-dodecanoyl-ACPNADP+ oxidoreductase, EC 1.1.1.100
   11-methyl-3-oxo-dodecanoyl-ACP + H+ + NADPH ⇌ 11-methyl-3-hydroxy-dodecanoyl-ACP + NADP+  (cytoplasm)
   Genes: Paraclostridium_bifermentans_MHMC_14__.RAST.CDS.2193 or Paraclostridium_bifermentans_MHMC_14__.RAST.CDS.757 or Paraclostridium_bifermentans_MHMC_14__.RAST.CDS.895 or Paraclostridium_bifermentans_MHMC_14__.RAST.CDS.756

31. 11-methyl-3-hydroxy-dodecanoyl-ACP hydro-lyase, EC 4.2.1.59
   11-methyl-3-hydroxy-dodecanoyl-ACP → 11-methyl-trans-dodec-2-enoyl-ACP + H2O  (cytoplasm)

32. 11-methyl-trans-dodec-2-enoyl-ACPNAD+ oxidoreductase (A-specific), EC 1.3.1.9
   11-methyl-trans-dodec-2-enoyl-ACP + H+ + NADH → 11-methyl-dodecanoyl-ACP + NAD+  (cytoplasm)

33. 11-methyl-dodecanoyl-ACPmalonyl-[acyl-carrier-protein] C-acyltransferase (decarboxylating), EC 2.3.1.41
   11-methyl-dodecanoyl-ACP + H+ + Malonyl-[acyl-carrier protein] → 13-methyl-3-oxo-tetra-decanoyl-ACP + acyl carrier protein + CO2  (cytoplasm)
   Genes: Paraclostridium_bifermentans_MHMC_14__.RAST.CDS.2195 and Paraclostridium_bifermentans_MHMC_14__.RAST.CDS.2190

34. 13-methyl-3-oxo-tetra-decanoyl-ACPNADP+ oxidoreductase, EC 1.1.1.100
   13-methyl-3-oxo-tetra-decanoyl-ACP + H+ + NADPH ⇌ 13-methyl-3-hydroxy-tetra-decanoyl-ACP + NADP+  (cytoplasm)
   Genes: Paraclostridium_bifermentans_MHMC_14__.RAST.CDS.756 or Paraclostridium_bifermentans_MHMC_14__.RAST.CDS.2193 or Paraclostridium_bifermentans_MHMC_14__.RAST.CDS.895 or Paraclostridium_bifermentans_MHMC_14__.RAST.CDS.757

35. 13-methyl-3-hydroxy-tetra-decanoyl-ACP hydro-lyase, EC 4.2.1.59
   13-methyl-3-hydroxy-tetra-decanoyl-ACP → 13-methyl-trans-tetra-dec-2-enoyl-ACP + H2O  (cytoplasm)

36. 13-methyl-trans-tetra-dec-2-enoyl-ACPNAD+ oxidoreductase (A-specific), EC 1.3.1.9
   13-methyl-trans-tetra-dec-2-enoyl-ACP + H+ + NADH → 13-methyl-tetra-decanoyl-ACP + NAD+  (cytoplasm)

37. 13-methyl-tetra-decanoyl-ACPmalonyl-[acyl-carrier-protein] C-acyltransferase (decarboxylating), EC 2.3.1.41
   13-methyl-tetra-decanoyl-ACP + H+ + Malonyl-[acyl-carrier protein] → 15-methyl-3-oxo-hexa-decanoyl-ACP + acyl carrier protein + CO2  (cytoplasm)
   Genes: Paraclostridium_bifermentans_MHMC_14__.RAST.CDS.2195 and Paraclostridium_bifermentans_MHMC_14__.RAST.CDS.2190

38. 15-methyl-3-oxo-hexa-decanoyl-ACPNADP+ oxidoreductase, EC 1.1.1.100
   15-methyl-3-oxo-hexa-decanoyl-ACP + H+ + NADPH ⇌ 15-methyl-3-hydroxy-hexa-decanoyl-ACP + NADP+  (cytoplasm)
   Genes: Paraclostridium_bifermentans_MHMC_14__.RAST.CDS.2193 or Paraclostridium_bifermentans_MHMC_14__.RAST.CDS.757 or Paraclostridium_bifermentans_MHMC_14__.RAST.CDS.895 or Paraclostridium_bifermentans_MHMC_14__.RAST.CDS.756

39. 15-methyl-3-hydroxy-hexa-decanoyl-ACP hydro-lyase, EC 4.2.1.59
   15-methyl-3-hydroxy-hexa-decanoyl-ACP → 15-methyl-trans-hexa-dec-2-enoyl-ACP + H2O  (cytoplasm)

40. 15mtpalm2eACP[c][e]:nad[c]P+ oxidoreductase (A-specific), EC 1.3.1.10
   15-methyl-trans-hexa-dec-2-enoyl-ACP + H+ + NADPH → 15-methyl-hexa-decanoyl-ACP + NADP+  (cytoplasm)

41. 4-methyl-3-oxo-hexanoyl-ACPmalonyl-[acyl-carrier-protein] C-acyltransferase (decarboxylating), EC 2.3.1.41
   2-methylbutanoyl-ACP,2-methylbutyryl-ACP + H+ + Malonyl-[acyl-carrier protein] → 4-methyl-3-oxo-hexanoyl-ACP + acyl carrier protein + CO2  (cytoplasm)
   Genes: Paraclostridium_bifermentans_MHMC_14__.RAST.CDS.2190 and Paraclostridium_bifermentans_MHMC_14__.RAST.CDS.2195

42. 4-methyl-3-oxo-hexanoyl-ACPNADP+ oxidoreductase, EC 1.1.1.100
   4-methyl-3-oxo-hexanoyl-ACP + H+ + NADPH ⇌ 4-methyl-3-hydroxy-hexanoyl-ACP + NADP+  (cytoplasm)
   Genes: Paraclostridium_bifermentans_MHMC_14__.RAST.CDS.756 or Paraclostridium_bifermentans_MHMC_14__.RAST.CDS.2193 or Paraclostridium_bifermentans_MHMC_14__.RAST.CDS.757 or Paraclostridium_bifermentans_MHMC_14__.RAST.CDS.895

43. 4-methyl-3-hydroxy-hexanoyl-ACP hydro-lyase, EC 4.2.1.59
   4-methyl-3-hydroxy-hexanoyl-ACP → 4-methyl-trans-hex-2-enoyl-ACP + H2O  (cytoplasm)

44. 4mthex2eACP[c][e]:nad[c]P+ oxidoreductase (A-specific), EC 1.3.1.10
   4-methyl-trans-hex-2-enoyl-ACP + H+ + NADPH → 4-methyl-hexanoyl-ACP + NADP+  (cytoplasm)

45. 4-methyl-hexanoyl-ACPmalonyl-[acyl-carrier-protein] C-acyltransferase (decarboxylating), EC 2.3.1.41
   4-methyl-hexanoyl-ACP + H+ + Malonyl-[acyl-carrier protein] → 6-methyl-3-oxo-octanoyl-ACP + acyl carrier protein + CO2  (cytoplasm)
   Genes: Paraclostridium_bifermentans_MHMC_14__.RAST.CDS.2190 and Paraclostridium_bifermentans_MHMC_14__.RAST.CDS.2195

46. 6-methyl-3-oxo-octanoyl-ACPNADP+ oxidoreductase, EC 1.1.1.100
   6-methyl-3-oxo-octanoyl-ACP + H+ + NADPH ⇌ 6-methyl-3-hydroxy-octanoyl-ACP + NADP+  (cytoplasm)
   Genes: Paraclostridium_bifermentans_MHMC_14__.RAST.CDS.756 or Paraclostridium_bifermentans_MHMC_14__.RAST.CDS.895 or Paraclostridium_bifermentans_MHMC_14__.RAST.CDS.2193 or Paraclostridium_bifermentans_MHMC_14__.RAST.CDS.757

47. 6-methyl-3-hydroxy-octanoyl-ACP hydro-lyase, EC 4.2.1.59
   6-methyl-3-hydroxy-octanoyl-ACP → 6-methyl-trans-oct-2-enoyl-ACP + H2O  (cytoplasm)

48. 6-methyl-trans-oct-2-enoyl-ACPNAD+ oxidoreductase (A-specific), EC 1.3.1.9
   6-methyl-trans-oct-2-enoyl-ACP + H+ + NADH → 6-methyl-octanoyl-ACP + NAD+  (cytoplasm)

49. 6-methyl-octanoyl-ACPmalonyl-[acyl-carrier-protein] C-acyltransferase (decarboxylating), EC 2.3.1.41
   6-methyl-octanoyl-ACP + H+ + Malonyl-[acyl-carrier protein] → 8-methyl-3-oxo-decanoyl-ACP + acyl carrier protein + CO2  (cytoplasm)
   Genes: Paraclostridium_bifermentans_MHMC_14__.RAST.CDS.2190 and Paraclostridium_bifermentans_MHMC_14__.RAST.CDS.2195

50. 8-methyl-3-oxo-decanoyl-ACPNADP+ oxidoreductase, EC 1.1.1.100
   8-methyl-3-oxo-decanoyl-ACP + H+ + NADPH ⇌ 8-methyl-3-hydroxy-decanoyl-ACP + NADP+  (cytoplasm)
   Genes: Paraclostridium_bifermentans_MHMC_14__.RAST.CDS.2193 or Paraclostridium_bifermentans_MHMC_14__.RAST.CDS.757 or Paraclostridium_bifermentans_MHMC_14__.RAST.CDS.895 or Paraclostridium_bifermentans_MHMC_14__.RAST.CDS.756

51. 8-methyl-3-hydroxy-decanoyl-ACP hydro-lyase, EC 4.2.1.59
   8-methyl-3-hydroxy-decanoyl-ACP → 8-methyl-trans-dec-2-enoyl-ACP + H2O  (cytoplasm)

52. 8-methyl-trans-dec-2-enoyl-ACPNAD+ oxidoreductase (A-specific), EC 1.3.1.9
   8-methyl-trans-dec-2-enoyl-ACP + H+ + NADH → 8-methyl-decanoyl-ACP + NAD+  (cytoplasm)

53. 8-methyl-decanoyl-ACPmalonyl-[acyl-carrier-protein] C-acyltransferase (decarboxylating), EC 2.3.1.41
   8-methyl-decanoyl-ACP + H+ + Malonyl-[acyl-carrier protein] → 10-methyl-3-oxo-dodecanoyl-ACP + acyl carrier protein + CO2  (cytoplasm)
   Genes: Paraclostridium_bifermentans_MHMC_14__.RAST.CDS.2195 and Paraclostridium_bifermentans_MHMC_14__.RAST.CDS.2190

54. 10-methyl-3-oxo-dodecanoyl-ACPNADP+ oxidoreductase, EC 1.1.1.100
   10-methyl-3-oxo-dodecanoyl-ACP + H+ + NADPH ⇌ 10-methyl-3-hydroxy-dodecanoyl-ACP + NADP+  (cytoplasm)
   Genes: Paraclostridium_bifermentans_MHMC_14__.RAST.CDS.2193 or Paraclostridium_bifermentans_MHMC_14__.RAST.CDS.757 or Paraclostridium_bifermentans_MHMC_14__.RAST.CDS.895 or Paraclostridium_bifermentans_MHMC_14__.RAST.CDS.756

55. 10-methyl-3-hydroxy-dodecanoyl-ACP hydro-lyase, EC 4.2.1.59
   10-methyl-3-hydroxy-dodecanoyl-ACP → 10-methyl-trans-dodec-2-enoyl-ACP + H2O  (cytoplasm)

56. 10mtddec2eACP[c][e]:nad[c]P+ oxidoreductase (A-specific), EC 1.3.1.10
   10-methyl-trans-dodec-2-enoyl-ACP + H+ + NADPH → 10-methyl-dodecanoyl-ACP + NADP+  (cytoplasm)

57. 10-methyl-dodecanoyl-ACPmalonyl-[acyl-carrier-protein] C-acyltransferase (decarboxylating), EC 2.3.1.41
   10-methyl-dodecanoyl-ACP + H+ + Malonyl-[acyl-carrier protein] → 12-methyl-3-oxo-tetra-decanoyl-ACP + acyl carrier protein + CO2  (cytoplasm)
   Genes: Paraclostridium_bifermentans_MHMC_14__.RAST.CDS.2190 and Paraclostridium_bifermentans_MHMC_14__.RAST.CDS.2195

58. 12-methyl-3-oxo-tetra-decanoyl-ACPNADP+ oxidoreductase, EC 1.1.1.100
   12-methyl-3-oxo-tetra-decanoyl-ACP + H+ + NADPH ⇌ 12-methyl-3-hydroxy-tetra-decanoyl-ACP + NADP+  (cytoplasm)
   Genes: Paraclostridium_bifermentans_MHMC_14__.RAST.CDS.756 or Paraclostridium_bifermentans_MHMC_14__.RAST.CDS.757 or Paraclostridium_bifermentans_MHMC_14__.RAST.CDS.2193 or Paraclostridium_bifermentans_MHMC_14__.RAST.CDS.895

59. 12-methyl-3-hydroxy-tetra-decanoyl-ACP hydro-lyase, EC 4.2.1.59
   12-methyl-3-hydroxy-tetra-decanoyl-ACP → 12-methyl-trans-tetra-dec-2-enoyl-ACP + H2O  (cytoplasm)

60. 12-methyl-trans-tetra-dec-2-enoyl-ACPNAD+ oxidoreductase (A-specific), EC 1.3.1.9
   12-methyl-trans-tetra-dec-2-enoyl-ACP + H+ + NADH → 12-methyl-tetra-decanoyl-ACP + NAD+  (cytoplasm)

61. 12-methyl-tetra-decanoyl-ACPmalonyl-[acyl-carrier-protein] C-acyltransferase (decarboxylating), EC 2.3.1.41
   12-methyl-tetra-decanoyl-ACP + H+ + Malonyl-[acyl-carrier protein] → 14-methyl-3-oxo-hexa-decanoyl-ACP + acyl carrier protein + CO2  (cytoplasm)
   Genes: Paraclostridium_bifermentans_MHMC_14__.RAST.CDS.2190 and Paraclostridium_bifermentans_MHMC_14__.RAST.CDS.2195

62. 14-methyl-3-oxo-hexa-decanoyl-ACPNADP+ oxidoreductase, EC 1.1.1.100
   14-methyl-3-oxo-hexa-decanoyl-ACP + H+ + NADPH ⇌ 14-methyl-3-hydroxy-hexa-decanoyl-ACP + NADP+  (cytoplasm)
   Genes: Paraclostridium_bifermentans_MHMC_14__.RAST.CDS.756 or Paraclostridium_bifermentans_MHMC_14__.RAST.CDS.2193 or Paraclostridium_bifermentans_MHMC_14__.RAST.CDS.757 or Paraclostridium_bifermentans_MHMC_14__.RAST.CDS.895

63. 14-methyl-3-hydroxy-hexa-decanoyl-ACP hydro-lyase, EC 4.2.1.59
   14-methyl-3-hydroxy-hexa-decanoyl-ACP → 14-methyl-trans-hexa-dec-2-enoyl-ACP + H2O  (cytoplasm)

64. 14mtpalm2eACP[c][e]:nad[c]P+ oxidoreductase (A-specific), EC 1.3.1.10
   14-methyl-trans-hexa-dec-2-enoyl-ACP + H+ + NADPH → 14-methyl-hexa-decanoyl-ACP + NADP+  (cytoplasm)

65. 4-methyl-pentanoyl-ACPmalonyl-[acyl-carrier-protein] C-acyltransferase (decarboxylating), EC 2.3.1.41
   4-methyl-pentanoyl-ACP + H+ + Malonyl-[acyl-carrier protein] → 6-methyl-3-oxo-heptanoyl-ACP + acyl carrier protein + CO2  (cytoplasm)
   Genes: Paraclostridium_bifermentans_MHMC_14__.RAST.CDS.2190 and Paraclostridium_bifermentans_MHMC_14__.RAST.CDS.2195

66. 6-methyl-3-oxo-heptanoyl-ACPNADP+ oxidoreductase, EC 1.1.1.100
   6-methyl-3-oxo-heptanoyl-ACP + H+ + NADPH ⇌ 6-methyl-3-hydroxy-heptanoyl-ACP + NADP+  (cytoplasm)
   Genes: Paraclostridium_bifermentans_MHMC_14__.RAST.CDS.756 or Paraclostridium_bifermentans_MHMC_14__.RAST.CDS.2193 or Paraclostridium_bifermentans_MHMC_14__.RAST.CDS.757 or Paraclostridium_bifermentans_MHMC_14__.RAST.CDS.895

67. 3-oxoacyl-[acyl-carrier-protein] synthase (n-C6:0), EC 2.3.1.41
   Butyryl-ACP (n-C4:0ACP) + H+ + Malonyl-[acyl-carrier protein] → 3-Oxohexanoyl-[acyl-carrier protein] + acyl carrier protein + CO2  (cytoplasm)
   Genes: Paraclostridium_bifermentans_MHMC_14__.RAST.CDS.2195 and Paraclostridium_bifermentans_MHMC_14__.RAST.CDS.2190

68. 3-oxoacyl-[acyl-carrier-protein] reductase (n-C6:0), EC 1.1.1.100
   3-Oxohexanoyl-[acyl-carrier protein] + H+ + NADPH ⇌ (R)-3-Hydroxyhexanoyl-[acyl-carrier protein] + NADP+  (cytoplasm)
   Genes: Paraclostridium_bifermentans_MHMC_14__.RAST.CDS.757 or Paraclostridium_bifermentans_MHMC_14__.RAST.CDS.2193 or Paraclostridium_bifermentans_MHMC_14__.RAST.CDS.895 or Paraclostridium_bifermentans_MHMC_14__.RAST.CDS.756

69. 6-methyl-heptanoyl-ACPmalonyl-[acyl-carrier-protein] C-acyltransferase (decarboxylating), EC 2.3.1.41
   6-methyl-heptanoyl-ACP + H+ + Malonyl-[acyl-carrier protein] → 8-methyl-3-oxo-nonanoyl-ACP + acyl carrier protein + CO2  (cytoplasm)
   Genes: Paraclostridium_bifermentans_MHMC_14__.RAST.CDS.2190 and Paraclostridium_bifermentans_MHMC_14__.RAST.CDS.2195

70. 8-methyl-3-oxo-nonanoyl-ACPNADP+ oxidoreductase, EC 1.1.1.100
   8-methyl-3-oxo-nonanoyl-ACP + H+ + NADPH ⇌ 8-methyl-3-hydroxy-nonanoyl-ACP + NADP+  (cytoplasm)
   Genes: Paraclostridium_bifermentans_MHMC_14__.RAST.CDS.757 or Paraclostridium_bifermentans_MHMC_14__.RAST.CDS.2193 or Paraclostridium_bifermentans_MHMC_14__.RAST.CDS.895 or Paraclostridium_bifermentans_MHMC_14__.RAST.CDS.756

71. 3-oxoacyl-[acyl-carrier-protein] synthase (n-C8:0), EC 2.3.1.41
   H+ + Hexanoyl-ACP (n-C6:0ACP) + Malonyl-[acyl-carrier protein] → 3-Oxooctanoyl-[acyl-carrier protein] + acyl carrier protein + CO2  (cytoplasm)
   Genes: Paraclostridium_bifermentans_MHMC_14__.RAST.CDS.2190 and Paraclostridium_bifermentans_MHMC_14__.RAST.CDS.2195

72. 3-oxoacyl-[acyl-carrier-protein] reductase (n-C8:0), EC 1.1.1.100
   3-Oxooctanoyl-[acyl-carrier protein] + H+ + NADPH ⇌ (R)-3-Hydroxyoctanoyl-[acyl-carrier protein] + NADP+  (cytoplasm)
   Genes: Paraclostridium_bifermentans_MHMC_14__.RAST.CDS.895 or Paraclostridium_bifermentans_MHMC_14__.RAST.CDS.2193 or Paraclostridium_bifermentans_MHMC_14__.RAST.CDS.757 or Paraclostridium_bifermentans_MHMC_14__.RAST.CDS.756

73. 8-methyl-nonanoyl-ACPmalonyl-[acyl-carrier-protein] C-acyltransferase (decarboxylating), EC 2.3.1.41
   8-methyl-nonanoyl-ACP + H+ + Malonyl-[acyl-carrier protein] → 10-methyl-3-oxo-undecanoyl-ACP + acyl carrier protein + CO2  (cytoplasm)
   Genes: Paraclostridium_bifermentans_MHMC_14__.RAST.CDS.2190 and Paraclostridium_bifermentans_MHMC_14__.RAST.CDS.2195

74. 10-methyl-3-oxo-undecanoyl-ACPNADP+ oxidoreductase, EC 1.1.1.100
   10-methyl-3-oxo-undecanoyl-ACP + H+ + NADPH ⇌ 10-methyl-3-hydroxy-undecanoyl-ACP + NADP+  (cytoplasm)
   Genes: Paraclostridium_bifermentans_MHMC_14__.RAST.CDS.2193 or Paraclostridium_bifermentans_MHMC_14__.RAST.CDS.895 or Paraclostridium_bifermentans_MHMC_14__.RAST.CDS.757 or Paraclostridium_bifermentans_MHMC_14__.RAST.CDS.756

75. 3-hydroxyacyl-CoA dehydratase (3-hydroxyisobutyryl-CoA), EC 4.2.1.17
   2-Methylprop-2-enoyl-CoA + H2O → (S)-3-Hydroxyisobutyryl-CoA  (cytoplasm)

76. beta-ketoacyl-ACP synthase, EC 2.3.1.41
   Acetyl-ACP + H+ + Malonyl-[acyl-carrier protein] → acyl carrier protein + Acetoacetyl-ACP + CO2  (cytoplasm)
   Genes: Paraclostridium_bifermentans_MHMC_14__.RAST.CDS.2195 and Paraclostridium_bifermentans_MHMC_14__.RAST.CDS.2190

77. 3-oxoacyl-[acyl-carrier-protein] reductase (n-C4:0), EC 1.1.1.100
   Acetoacetyl-ACP + H+ + NADPH ⇌ (3R)-3-Hydroxyacyl-[acyl-carrier protein] + NADP+  (cytoplasm)
   Genes: Paraclostridium_bifermentans_MHMC_14__.RAST.CDS.895 or Paraclostridium_bifermentans_MHMC_14__.RAST.CDS.2193 or Paraclostridium_bifermentans_MHMC_14__.RAST.CDS.757 or Paraclostridium_bifermentans_MHMC_14__.RAST.CDS.756